# Fatty acid biosynthesis - Enoplosus armatus (old wife)
KEGG pathway earm00061
Organism: Enoplosus armatus (old wife) (Eukaryotes > Animals > Fishes > other Teleostei)
Derived from the reference map by orthology, which does not show that the pathway is active here.
Only part of this genome's gene assignments is listed here.
Class: Metabolism > Lipid metabolism

Fatty acid biosynthesis, elongation (module M00083, complete in this genome):
1) Acetyl-[acyl-carrier protein] + Malonyl-[acyl-carrier protein] => Acetoacetyl-[acp]. Acetyl-[acyl-carrier protein] + Malonyl-[acyl-carrier protein] <=> Acetoacetyl-[acp] + CO2 + Acyl-carrier protein (R04355, EC 2.3.1.179, 2.3.1.85). Catalysed by fatty acid synthase, animal type: fasn (139302923); 3-oxoacyl-[acyl-carrier-protein] synthase II: oxsm (139299371).
2) Acetoacetyl-[acp] <=> (3R)-3-Hydroxybutanoyl-[acyl-carrier protein]. (3R)-3-Hydroxybutanoyl-[acyl-carrier protein] + NADP+ <=> Acetoacetyl-[acp] + NADPH + H+ (R04533, EC 2.3.1.85). Catalysed by fatty acid synthase, animal type: fasn.
3) (3R)-3-Hydroxybutanoyl-[acyl-carrier protein] <=> But-2-enoyl-[acyl-carrier protein]. (3R)-3-Hydroxybutanoyl-[acyl-carrier protein] <=> But-2-enoyl-[acyl-carrier protein] + H2O (R04428, EC 2.3.1.85, 4.2.1.-). Catalysed by fatty acid synthase, animal type: fasn; 3-hydroxyacyl-thioester dehydratase, animal type: 139282478.
4) But-2-enoyl-[acyl-carrier protein] <=> Butyryl-[acp]. Butyryl-[acp] + NADP+ <=> But-2-enoyl-[acyl-carrier protein] + NADPH + H+ (R04430, EC 2.3.1.85, 1.3.1.-). Catalysed by fatty acid synthase, animal type: fasn; mitochondrial enoyl-[acyl-carrier protein] reductase / trans-2-enoyl-CoA reductase: mecr (139290290).
5) Butyryl-[acp] + Malonyl-[acyl-carrier protein] => 3-Oxohexanoyl-[acp]. Butyryl-[acp] + Malonyl-[acyl-carrier protein] <=> 3-Oxohexanoyl-[acp] + CO2 + Acyl-carrier protein (R04952, EC 2.3.1.179, 2.3.1.85). Catalysed by fatty acid synthase, animal type: fasn; 3-oxoacyl-[acyl-carrier-protein] synthase II: oxsm.
6) 3-Oxohexanoyl-[acp] <=> (3R)-3-Hydroxyhexanoyl-[acyl-carrier protein]. (3R)-3-Hydroxyhexanoyl-[acyl-carrier protein] + NADP+ <=> 3-Oxohexanoyl-[acp] + NADPH + H+ (R04953, EC 2.3.1.85). Catalysed by fatty acid synthase, animal type: fasn.
7) (3R)-3-Hydroxyhexanoyl-[acyl-carrier protein] <=> trans-Hex-2-enoyl-[acp]. (3R)-3-Hydroxyhexanoyl-[acyl-carrier protein] <=> trans-Hex-2-enoyl-[acp] + H2O (R04954, EC 2.3.1.85, 4.2.1.-). Catalysed by fatty acid synthase, animal type: fasn; 3-hydroxyacyl-thioester dehydratase, animal type: 139282478.
8) trans-Hex-2-enoyl-[acp] <=> Hexanoyl-[acp]. Hexanoyl-[acp] + NADP+ <=> trans-Hex-2-enoyl-[acp] + NADPH + H+ (R04956, EC 2.3.1.85, 1.3.1.-). Catalysed by fatty acid synthase, animal type: fasn; mitochondrial enoyl-[acyl-carrier protein] reductase / trans-2-enoyl-CoA reductase: mecr.
9) Hexanoyl-[acp] + Malonyl-[acyl-carrier protein] => 3-Oxooctanoyl-[acp]. Hexanoyl-[acp] + Malonyl-[acyl-carrier protein] <=> 3-Oxooctanoyl-[acp] + CO2 + Acyl-carrier protein (R04957, EC 2.3.1.179, 2.3.1.85). Catalysed by fatty acid synthase, animal type: fasn; 3-oxoacyl-[acyl-carrier-protein] synthase II: oxsm.
10) 3-Oxooctanoyl-[acp] <=> (3R)-3-Hydroxyoctanoyl-[acyl-carrier protein]. (3R)-3-Hydroxyoctanoyl-[acyl-carrier protein] + NADP+ <=> 3-Oxooctanoyl-[acp] + NADPH + H+ (R04536, EC 2.3.1.85). Catalysed by fatty acid synthase, animal type: fasn.
11) (3R)-3-Hydroxyoctanoyl-[acyl-carrier protein] <=> trans-Oct-2-enoyl-[acp]. (3R)-3-Hydroxyoctanoyl-[acyl-carrier protein] <=> trans-Oct-2-enoyl-[acp] + H2O (R04537, EC 2.3.1.85, 4.2.1.-). Catalysed by fatty acid synthase, animal type: fasn; 3-hydroxyacyl-thioester dehydratase, animal type: 139282478.
12) trans-Oct-2-enoyl-[acp] <=> Octanoyl-[acp]. Octanoyl-[acp] + NADP+ <=> trans-Oct-2-enoyl-[acp] + NADPH + H+ (R04959, EC 2.3.1.85, 1.3.1.-). Catalysed by fatty acid synthase, animal type: fasn; mitochondrial enoyl-[acyl-carrier protein] reductase / trans-2-enoyl-CoA reductase: mecr.
13) Octanoyl-[acp] + Malonyl-[acyl-carrier protein] => 3-Oxodecanoyl-[acp]. Octanoyl-[acp] + Malonyl-[acyl-carrier protein] <=> 3-Oxodecanoyl-[acp] + CO2 + Acyl-carrier protein (R04960, EC 2.3.1.179, 2.3.1.85). Catalysed by fatty acid synthase, animal type: fasn; 3-oxoacyl-[acyl-carrier-protein] synthase II: oxsm.
14) 3-Oxodecanoyl-[acp] <=> (3R)-3-Hydroxydecanoyl-[acyl-carrier protein]. (3R)-3-Hydroxydecanoyl-[acyl-carrier protein] + NADP+ <=> 3-Oxodecanoyl-[acp] + NADPH (R04534, EC 2.3.1.85). Catalysed by fatty acid synthase, animal type: fasn.
15) (3R)-3-Hydroxydecanoyl-[acyl-carrier protein] <=> trans-Dec-2-enoyl-[acp]. (3R)-3-Hydroxydecanoyl-[acyl-carrier protein] <=> trans-Dec-2-enoyl-[acp] + H2O (R04535, EC 2.3.1.85, 4.2.1.-). Catalysed by fatty acid synthase, animal type: fasn; 3-hydroxyacyl-thioester dehydratase, animal type: 139282478.
16) trans-Dec-2-enoyl-[acp] <=> Decanoyl-[acp]. Decanoyl-[acp] + NADP+ <=> trans-Dec-2-enoyl-[acp] + NADPH + H+ (R04962, EC 2.3.1.85, 1.3.1.-). Catalysed by fatty acid synthase, animal type: fasn; mitochondrial enoyl-[acyl-carrier protein] reductase / trans-2-enoyl-CoA reductase: mecr.
17) Decanoyl-[acp] + Malonyl-[acyl-carrier protein] => 3-Oxododecanoyl-[acp]. Decanoyl-[acp] + Malonyl-[acyl-carrier protein] <=> 3-Oxododecanoyl-[acp] + CO2 + Acyl-carrier protein (R04963, EC 2.3.1.179, 2.3.1.85). Catalysed by fatty acid synthase, animal type: fasn; 3-oxoacyl-[acyl-carrier-protein] synthase II: oxsm.
18) 3-Oxododecanoyl-[acp] <=> (3R)-3-Hydroxydodecanoyl-[acyl-carrier protein]. (3R)-3-Hydroxydodecanoyl-[acyl-carrier protein] + NADP+ <=> 3-Oxododecanoyl-[acp] + NADPH + H+ (R04964, EC 2.3.1.85). Catalysed by fatty acid synthase, animal type: fasn.
19) (3R)-3-Hydroxydodecanoyl-[acyl-carrier protein] <=> trans-Dodec-2-enoyl-[acp]. (3R)-3-Hydroxydodecanoyl-[acyl-carrier protein] <=> trans-Dodec-2-enoyl-[acp] + H2O (R04965, EC 2.3.1.85, 4.2.1.-). Catalysed by fatty acid synthase, animal type: fasn; 3-hydroxyacyl-thioester dehydratase, animal type: 139282478.
20) trans-Dodec-2-enoyl-[acp] <=> Dodecanoyl-[acyl-carrier protein]. Dodecanoyl-[acyl-carrier protein] + NADP+ <=> trans-Dodec-2-enoyl-[acp] + NADPH + H+ (R04725, EC 2.3.1.85, 1.3.1.-). Catalysed by fatty acid synthase, animal type: fasn; mitochondrial enoyl-[acyl-carrier protein] reductase / trans-2-enoyl-CoA reductase: mecr.
21) Dodecanoyl-[acyl-carrier protein] + Malonyl-[acyl-carrier protein] => 3-Oxotetradecanoyl-[acp]. Dodecanoyl-[acyl-carrier protein] + Malonyl-[acyl-carrier protein] <=> 3-Oxotetradecanoyl-[acp] + CO2 + Acyl-carrier protein (R04726, EC 2.3.1.179, 2.3.1.85). Catalysed by fatty acid synthase, animal type: fasn; 3-oxoacyl-[acyl-carrier-protein] synthase II: oxsm.
22) 3-Oxotetradecanoyl-[acp] <=> (3R)-3-Hydroxytetradecanoyl-[acyl-carrier protein]. (3R)-3-Hydroxytetradecanoyl-[acyl-carrier protein] + NADP+ <=> 3-Oxotetradecanoyl-[acp] + NADPH + H+ (R04566, EC 2.3.1.85). Catalysed by fatty acid synthase, animal type: fasn.
23) (3R)-3-Hydroxytetradecanoyl-[acyl-carrier protein] <=> trans-Tetradec-2-enoyl-[acp]. (3R)-3-Hydroxytetradecanoyl-[acyl-carrier protein] <=> trans-Tetradec-2-enoyl-[acp] + H2O (R04568, EC 2.3.1.85, 4.2.1.-). Catalysed by fatty acid synthase, animal type: fasn; 3-hydroxyacyl-thioester dehydratase, animal type: 139282478.
24) trans-Tetradec-2-enoyl-[acp] <=> Tetradecanoyl-[acp]. Tetradecanoyl-[acp] + NADP+ <=> trans-Tetradec-2-enoyl-[acp] + NADPH + H+ (R04967, EC 2.3.1.85, 1.3.1.-). Catalysed by fatty acid synthase, animal type: fasn; mitochondrial enoyl-[acyl-carrier protein] reductase / trans-2-enoyl-CoA reductase: mecr.
25) Tetradecanoyl-[acp] + Malonyl-[acyl-carrier protein] => 3-Oxohexadecanoyl-[acp]. Tetradecanoyl-[acp] + Malonyl-[acyl-carrier protein] <=> 3-Oxohexadecanoyl-[acp] + CO2 + Acyl-carrier protein (R04968, EC 2.3.1.179, 2.3.1.85). Catalysed by fatty acid synthase, animal type: fasn; 3-oxoacyl-[acyl-carrier-protein] synthase II: oxsm.
26) 3-Oxohexadecanoyl-[acp] <=> (3R)-3-Hydroxypalmitoyl-[acyl-carrier protein]. (3R)-3-Hydroxypalmitoyl-[acyl-carrier protein] + NADP+ <=> 3-Oxohexadecanoyl-[acp] + NADPH + H+ (R04543, EC 2.3.1.85). Catalysed by fatty acid synthase, animal type: fasn.
27) (3R)-3-Hydroxypalmitoyl-[acyl-carrier protein] <=> trans-Hexadec-2-enoyl-[acp]. (3R)-3-Hydroxypalmitoyl-[acyl-carrier protein] <=> trans-Hexadec-2-enoyl-[acp] + H2O (R04544, EC 2.3.1.85, 4.2.1.-). Catalysed by fatty acid synthase, animal type: fasn; 3-hydroxyacyl-thioester dehydratase, animal type: 139282478.
28) trans-Hexadec-2-enoyl-[acp] <=> Hexadecanoyl-[acp]. Hexadecanoyl-[acp] + NADP+ <=> trans-Hexadec-2-enoyl-[acp] + NADPH + H+ (R04970, EC 2.3.1.85, 1.3.1.-). Catalysed by fatty acid synthase, animal type: fasn; mitochondrial enoyl-[acyl-carrier protein] reductase / trans-2-enoyl-CoA reductase: mecr.

Fatty acid biosynthesis, initiation (module M00082, complete in this genome):
1) Acetyl-CoA <=> Malonyl-CoA. ATP + Acetyl-CoA + HCO3- <=> ADP + Orthophosphate + Malonyl-CoA (R00742, EC 6.4.1.2). Catalysed by acetyl-CoA carboxylase / biotin carboxylase 2: acacb (139283629); acetyl-CoA carboxylase / biotin carboxylase 1: acaca (139295555).
2) Malonyl-CoA => Malonyl-[acyl-carrier protein]. Malonyl-CoA + Acyl-carrier protein <=> CoA + Malonyl-[acyl-carrier protein] (R01626, EC 2.3.1.85). Catalysed by fatty acid synthase, animal type: fasn.
3) From the substrate of step 1: Acetyl-CoA => Acetyl-[acyl-carrier protein]. Acetyl-CoA + Acyl-carrier protein <=> CoA + Acetyl-[acyl-carrier protein] (R01624, EC 2.3.1.85). Catalysed by fatty acid synthase, animal type: fasn.
4) Acetyl-[acyl-carrier protein] + Malonyl-[acyl-carrier protein] => Acetoacetyl-[acp]. Reaction R04355 (fasn, oxsm), as in step 1 of module M00083.

Further reactions:
  Hexadecanoic acid => Palmitoyl-CoA. ATP + Hexadecanoic acid + CoA <=> AMP + Palmitoyl-CoA + Diphosphate (R01280, EC 6.2.1.3). Catalysed by long-chain-fatty-acid---CoA ligase: acsl2 (139284054), acsl3a (139284902), acsl4a (139291126), 139291292, acsl6 (139295244), acsl3b (139296310), acsl1a (139303359), acsl5 (139303779); long-chain-fatty-acid---CoA ligase: 139283948, acsbg1 (139286621), acsbg2 (139287441).
  Acyl-[acyl-carrier protein] + Malonyl-[acyl-carrier protein] => 3-Oxoacyl-[acyl-carrier protein]. Acyl-[acyl-carrier protein] + Malonyl-[acyl-carrier protein] <=> 3-Oxoacyl-[acyl-carrier protein] + CO2 + Acyl-carrier protein (R02768, EC 2.3.1.179). Catalysed by 3-oxoacyl-[acyl-carrier-protein] synthase II: oxsm.
  (3R)-3-Hydroxyacyl-[acyl-carrier protein] <=> trans-2,3-Dehydroacyl-[acyl-carrier protein]. (3R)-3-Hydroxyacyl-[acyl-carrier protein] <=> trans-2,3-Dehydroacyl-[acyl-carrier protein] + H2O (R10208, EC 4.2.1.-). Catalysed by 3-hydroxyacyl-thioester dehydratase, animal type: 139282478.
  trans-2,3-Dehydroacyl-[acyl-carrier protein] <=> Acyl-[acyl-carrier protein]. Acyl-[acyl-carrier protein] + NADP+ <=> trans-2,3-Dehydroacyl-[acyl-carrier protein] + NADPH + H+ (R01404, EC 1.3.1.-). Catalysed by fatty acid synthase, animal type: fasn; mitochondrial enoyl-[acyl-carrier protein] reductase / trans-2-enoyl-CoA reductase: mecr.
  Hexadecanoyl-[acp] + Malonyl-[acyl-carrier protein] => 3-Oxostearoyl-[acp]. Hexadecanoyl-[acp] + Malonyl-[acyl-carrier protein] <=> 3-Oxostearoyl-[acp] + Acyl-carrier protein + CO2 (R07762, EC 2.3.1.179). Catalysed by 3-oxoacyl-[acyl-carrier-protein] synthase II: oxsm.
  Octanoyl-[acp] => Octanoic acid. Octanoyl-[acp] + H2O <=> Acyl-carrier protein + Octanoic acid (R08157, EC 3.1.2.21). Catalysed by medium-chain acyl-[acyl-carrier-protein] hydrolase: olah (139299169).
  Decanoyl-[acp] => Decanoic acid. Decanoyl-[acp] + H2O <=> Acyl-carrier protein + Decanoic acid (R08158, EC 3.1.2.21). Catalysed by medium-chain acyl-[acyl-carrier-protein] hydrolase: olah.
  Dodecanoyl-[acyl-carrier protein] => Dodecanoic acid. Dodecanoyl-[acyl-carrier protein] + H2O <=> Acyl-carrier protein + Dodecanoic acid (R04014, EC 3.1.2.21). Catalysed by medium-chain acyl-[acyl-carrier-protein] hydrolase: olah.
  Tetradecanoyl-[acp] => Tetradecanoic acid. Tetradecanoyl-[acp] + H2O <=> Acyl-carrier protein + Tetradecanoic acid (R08159, EC 3.1.2.14). Catalysed by fatty acid synthase, animal type: fasn.
  Hexadecanoyl-[acp] => Hexadecanoic acid. Hexadecanoyl-[acp] + H2O <=> Acyl-carrier protein + Hexadecanoic acid (R01706, EC 2.3.1.85). Catalysed by fatty acid synthase, animal type: fasn.
  Malonyl-CoA + Acetyl-CoA => Long-chain fatty acid. Acetyl-CoA + n Malonyl-CoA + 2n NADPH + 2n H+ <=> Long-chain fatty acid + n CO2 + 2n NADP+ + (n+1) CoA + n H2O (R05188, EC 2.3.1.85). Catalysed by fatty acid synthase, animal type: fasn.
  Long-chain fatty acid => Long-chain acyl-CoA. ATP + Long-chain fatty acid + CoA <=> AMP + Diphosphate + Long-chain acyl-CoA (R00390, EC 6.2.1.3). Catalysed by long-chain-fatty-acid---CoA ligase: acsl2, acsl3a, acsl4a, 139291292, acsl6, acsl3b, acsl1a, acsl5; long-chain-fatty-acid---CoA ligase: 139283948, acsbg1, acsbg2.
  Malonate => Malonyl-CoA. ATP + Malonate + CoA <=> AMP + Diphosphate + Malonyl-CoA (R12300, EC 6.2.1.76, 6.2.1.-). Catalysed by malonyl-CoA/methylmalonyl-CoA synthetase: acsf3 (139286498).
  Long-chain acyl-[acyl-carrier protein] => Long-chain fatty acid. Long-chain acyl-[acyl-carrier protein] + H2O <=> Acyl-carrier protein + Long-chain fatty acid (R12329, EC 3.1.2.21). Catalysed by medium-chain acyl-[acyl-carrier-protein] hydrolase: olah.

Other genes on the map:
  hsd17b8 (139299084): 17beta-estradiol 17-dehydrogenase / 3alpha(17beta)-hydroxysteroid dehydrogenase (NAD+) / 3-oxoacyl-[acyl-carrier protein] reductase alpha subunit [K13370; EC 1.1.1.62, 1.1.1.239]

Modules complete in this genome:
  beta-Oxidation, acyl-CoA synthesis (M00086)
  Fatty acid biosynthesis, initiation (M00082)
  Fatty acid biosynthesis, elongation (M00083)
